Phytohormone action > brassinosteroid > perception and signal transduction > receptor complex
Carica papaya, MapMan bin assignment (PLAZA 5.0)

Identifier: 11.3.2.1
Parent bin: Phytohormone action > brassinosteroid > perception and signal transduction
Child terms with annotated genes: Phytohormone action > brassinosteroid > perception and signal transduction > receptor complex > receptor protein kinase (BRI/BRL) (3); Phytohormone action > brassinosteroid > perception and signal transduction > receptor complex > co-receptor protein kinase (BAK/SERK) (2); Phytohormone action > brassinosteroid > perception and signal transduction > receptor complex > receptor kinase inhibitor (BKI) (1); Phytohormone action > brassinosteroid > perception and signal transduction > receptor complex > signalling protein kinase (BSK) (6)

Phytohormone action > brassinosteroid > perception and signal transduction > receptor complex > receptor protein kinase (BRI/BRL) (3):
Cpa.g.sc72.20, Cpa.g.sc12.56, Cpa.g.sc2.117

Phytohormone action > brassinosteroid > perception and signal transduction > receptor complex > co-receptor protein kinase (BAK/SERK) (2):
- Cpa.g.sc66.123
- Cpa.g.sc220.14

Phytohormone action > brassinosteroid > perception and signal transduction > receptor complex > receptor kinase inhibitor (BKI) (1):
- Cpa.g.sc49.5

Phytohormone action > brassinosteroid > perception and signal transduction > receptor complex > signalling protein kinase (BSK) (6):
- Cpa.g.c31534
- Cpa.g.sc112.96
- Cpa.g.sc18.242
- Cpa.g.sc56.77
- Cpa.g.sc6.418
- Cpa.g.sc74.41
